7,8-dihydroneopterin triphosphate biosynthesis in Rhizophagus clarus

Class: Cofactor biosynthesis. Proteins placed by automatic annotation (unreviewed entries).

Other members. Genes: RclHR1_11690011 (A0A2Z6QK35)
